Pathway: Caprolactam degradation - Mycobacterium ulcerans
KEGG pathway mul00930
Organism: Mycobacterium ulcerans (Prokaryotes > Bacteria > Actinomycetota > Mycobacterium)
Genes are placed on KEGG's reference pathway by orthology. The organism may not use every step.
Class: Metabolism > Xenobiotics biodegradation and metabolism

[Reactions]
Cyclohexanone => epsilon-Caprolactone. Cyclohexanone + Oxygen + NADPH + H+ <=> epsilon-Caprolactone + NADP+ + H2O (R02231, EC 1.14.13.22). Catalysed by cyclohexanone monooxygenase: MUL_1053, MUL_4813.
epsilon-Caprolactone => 6-Hydroxyhexanoic acid. epsilon-Caprolactone + H2O <=> 6-Hydroxyhexanoic acid (R03751, EC 3.1.1.83). Catalysed by epsilon-lactone hydrolase: MUL_3067, lipU_1 (MUL_2832).
5-Carboxy-2-pentenoyl-CoA => (3S)-3-Hydroxyadipyl-CoA. 5-Carboxy-2-pentenoyl-CoA + H2O <=> (3S)-3-Hydroxyadipyl-CoA (R06942, EC 4.2.1.17). Catalysed by enoyl-CoA hydratase: echA8 (MUL_0210), echA12 (MUL_1480), echA17 (MUL_1899); 3-hydroxyacyl-CoA dehydrogenase / enoyl-CoA hydratase / 3-hydroxybutyryl-CoA epimerase: fadB (MUL_0295).
(3S)-3-Hydroxyadipyl-CoA => 3-Oxoadipyl-CoA. (3S)-3-Hydroxyadipyl-CoA + NAD+ <=> 3-Oxoadipyl-CoA + NADH + H+ (R06941, EC 1.1.1.35). Catalysed by 3-hydroxyacyl-CoA dehydrogenase / enoyl-CoA hydratase / 3-hydroxybutyryl-CoA epimerase: fadB.
Cyclohexane => Cyclohexanol. Cyclohexane + Oxygen + NADH + H+ <=> Cyclohexanol + NAD+ + H2O (R06945, EC 1.14.15.3). Catalysed by alkane 1-monooxygenase: alkB_1 (MUL_2749).

[Compounds on the reference map, across all species]
Cyclohexanone; Cyclohexylamine; Cyclohexanol; 2-Hydroxycyclohexan-1-one; N-(6-Aminohexanoyl)-6-aminohexanoate; epsilon-Caprolactone; 3-Oxoadipyl-CoA; 6-Aminohexanoate; Cyclohexylsulfamate; 6-Hydroxyhexan-6-olide; trans-1,2-Cyclohexanediol; 1,8-Diazacyclotetradecane-2,9-dione; Adipate semialdehyde; 6-Hydroxyhexanoic acid; Adipate; Cyclohexane-1,2-dione; epsilon-Caprolactam; Cyclohexane; N-Cyclohexylformamide; Cyclohexyl isocyanide; cis-1,2-Cyclohexanediol; Adipyl-CoA; 5-Carboxy-2-pentenoyl-CoA; (3S)-3-Hydroxyadipyl-CoA; [N-(6-Aminohexanoyl)]n; 6-Aminohexanoate cyclic oligomer

[Related pathways]
Benzoate degradation
